Organism: Atrichornis clamosus. Proteins placed by automatic annotation (unreviewed entries).

Sub-pathway: CTP from UDP
Step 2 of 2: CTP synthase (glutamine hydrolyzing) (EC 6.3.4.2). Genes: Ctps2 (ATRCLA_R06879, A0A852NG70), Ctps1 (ATRCLA_R03860, A0A852NLW3)
  UTP + L-glutamine + ATP + H2O = CTP + L-glutamate + ADP + phosphate + 2 H(+) [RHEA:26426]

Pathway: CTP biosynthesis via de novo pathway (pyrimidine metabolism) in Atrichornis clamosus.
